Ribosome - Homarus americanus (American lobster)
KEGG pathway hame03010
Organism: Homarus americanus (American lobster) (Eukaryotes > Animals > other Arthropods > Crustaceans)
Projected from a reference pathway through KEGG orthologs, so not all of it need apply to this organism.
Class: Genetic Information Processing > Translation

Genes:
* 121853987: small subunit ribosomal RNA [K01979]
* 121854015: small subunit ribosomal RNA [K01979]
* 121854085: small subunit ribosomal RNA [K01979]
* 121854172: small subunit ribosomal RNA [K01979]
* 121854502: small subunit ribosomal RNA [K01979]
* 121854659: small subunit ribosomal RNA [K01979]
* 121855114: small subunit ribosomal RNA [K01979]
* 121855200: small subunit ribosomal RNA [K01979]
* 121855690: small subunit ribosomal RNA [K01979]
* 121856755: small subunit ribosomal RNA [K01979]
* 121856912: small subunit ribosomal RNA [K01979]
* 121857333: small subunit ribosomal RNA [K01979]
* 121857935: small subunit ribosomal RNA [K01979]
* 121857949: small subunit ribosomal RNA [K01979]
* 121858237: small subunit ribosomal RNA [K01979]
* 121858706: small subunit ribosomal RNA [K01979]
* 121858761: small subunit ribosomal RNA [K01979]
* 121858867: small subunit ribosomal RNA [K01979]
* 121859929: small subunit ribosomal RNA [K01979]
* 121860306: small subunit ribosomal RNA [K01979]
* 121860502: small subunit ribosomal RNA [K01979]
* 121861935: small subunit ribosomal RNA [K01979]
* 121863450: small subunit ribosomal RNA [K01979]
* 121863475: small subunit ribosomal RNA [K01979]
* 121864100: small subunit ribosomal RNA [K01979]
* 121865586: small subunit ribosomal RNA [K01979]
* 121866299: small subunit ribosomal RNA [K01979]
* 121866712: small subunit ribosomal RNA [K01979]
* 121866881: small subunit ribosomal RNA [K01979]
* 121867350: small subunit ribosomal RNA [K01979]
* 121867592: small subunit ribosomal RNA [K01979]
* 121868083: small subunit ribosomal RNA [K01979]
* 121868170: small subunit ribosomal RNA [K01979]
* 121869121: small subunit ribosomal RNA [K01979]
* 121870147: small subunit ribosomal RNA [K01979]
* 121870265: small subunit ribosomal RNA [K01979]
* 121870297: small subunit ribosomal RNA [K01979]
* 121870751: small subunit ribosomal RNA [K01979]
* 121871117: small subunit ribosomal RNA [K01979]
* 121873401: small subunit ribosomal RNA [K01979]
* 121873648: small subunit ribosomal RNA [K01979]
* 121875914: small subunit ribosomal RNA [K01979]
* 121876986: small subunit ribosomal RNA [K01979]
* 121877048: small subunit ribosomal RNA [K01979]
* 121877094: small subunit ribosomal RNA [K01979]
* 121877097: small subunit ribosomal RNA [K01979]
* 121877128: small subunit ribosomal RNA [K01979]
* 121877175: small subunit ribosomal RNA [K01979]
* 121877982: small subunit ribosomal RNA [K01979]
* 121877983: small subunit ribosomal RNA [K01979]
* 121879677: small subunit ribosomal RNA [K01979]
* 121879830: small subunit ribosomal RNA [K01979]
* 121879901: small subunit ribosomal RNA [K01979]
* 121880369: small subunit ribosomal RNA [K01979]
* 121853370: large subunit ribosomal RNA [K01982]
* 121853373: large subunit ribosomal RNA [K01982]
* 121853376: large subunit ribosomal RNA [K01982]
* 121853721: large subunit ribosomal RNA [K01982]
* 121853738: large subunit ribosomal RNA [K01982]
* 121853743: large subunit ribosomal RNA [K01982]
* 121854016: large subunit ribosomal RNA [K01982]
* 121854027: large subunit ribosomal RNA [K01982]
* 121854028: large subunit ribosomal RNA [K01982]
* 121854036: large subunit ribosomal RNA [K01982]
* 121854086: large subunit ribosomal RNA [K01982]
* 121854120: large subunit ribosomal RNA [K01982]
* 121854173: large subunit ribosomal RNA [K01982]
* 121854232: large subunit ribosomal RNA [K01982]
* 121854509: large subunit ribosomal RNA [K01982]
* 121854525: large subunit ribosomal RNA [K01982]
* 121854618: large subunit ribosomal RNA [K01982]
* 121854628: large subunit ribosomal RNA [K01982]
* 121854661: large subunit ribosomal RNA [K01982]
* 121854680: large subunit ribosomal RNA [K01982]
* 121854759: large subunit ribosomal RNA [K01982]
* 121854905: large subunit ribosomal RNA [K01982]
* 121854909: large subunit ribosomal RNA [K01982]
* 121854989: large subunit ribosomal RNA [K01982]
* 121855137: large subunit ribosomal RNA [K01982]
* 121855163: large subunit ribosomal RNA [K01982]
* 121855187: large subunit ribosomal RNA [K01982]
* 121855201: large subunit ribosomal RNA [K01982]
* 121855291: large subunit ribosomal RNA [K01982]
* 121855323: large subunit ribosomal RNA [K01982]
* 121855328: large subunit ribosomal RNA [K01982]
* 121855343: large subunit ribosomal RNA [K01982]
* 121855366: large subunit ribosomal RNA [K01982]
* 121855650: large subunit ribosomal RNA [K01982]
* 121855684: large subunit ribosomal RNA [K01982]
* 121855717: large subunit ribosomal RNA [K01982]
* 121855744: large subunit ribosomal RNA [K01982]
* 121855765: large subunit ribosomal RNA [K01982]
* 121855777: large subunit ribosomal RNA [K01982]
* 121855788: large subunit ribosomal RNA [K01982]
* 121855900: large subunit ribosomal RNA [K01982]
* 121856122: large subunit ribosomal RNA [K01982]
* 121856133: large subunit ribosomal RNA [K01982]
* 121856139: large subunit ribosomal RNA [K01982]
* 121856143: large subunit ribosomal RNA [K01982]
* 121856437: large subunit ribosomal RNA [K01982]
* 121856440: large subunit ribosomal RNA [K01982]
* 121856521: large subunit ribosomal RNA [K01982]
* 121856545: large subunit ribosomal RNA [K01982]
* 121856628: large subunit ribosomal RNA [K01982]
* 121856649: large subunit ribosomal RNA [K01982]
* 121856756: large subunit ribosomal RNA [K01982]
* 121856781: large subunit ribosomal RNA [K01982]
* 121856894: large subunit ribosomal RNA [K01982]
* 121856895: large subunit ribosomal RNA [K01982]
* 121857254: large subunit ribosomal RNA [K01982]
* 121857277: large subunit ribosomal RNA [K01982]
* 121857349: large subunit ribosomal RNA [K01982]
* 121857424: large subunit ribosomal RNA [K01982]
* 121857453: large subunit ribosomal RNA [K01982]
* 121857454: large subunit ribosomal RNA [K01982]
* 121857474: large subunit ribosomal RNA [K01982]
* 121857575: large subunit ribosomal RNA [K01982]
* 121857704: large subunit ribosomal RNA [K01982]
* 121857848: large subunit ribosomal RNA [K01982]
* 121857850: large subunit ribosomal RNA [K01982]
* 121857936: large subunit ribosomal RNA [K01982]
* 121857937: large subunit ribosomal RNA [K01982]
* 121857954: large subunit ribosomal RNA [K01982]
* 121858056: large subunit ribosomal RNA [K01982]
* 121858057: large subunit ribosomal RNA [K01982]
* 121858060: large subunit ribosomal RNA [K01982]
* 121858064: large subunit ribosomal RNA [K01982]
* 121858192: large subunit ribosomal RNA [K01982]
* 121858222: large subunit ribosomal RNA [K01982]
* 121858284: large subunit ribosomal RNA [K01982]
* 121858520: large subunit ribosomal RNA [K01982]
* 121858711: large subunit ribosomal RNA [K01982]
* 121858821: large subunit ribosomal RNA [K01982]
* 121858856: large subunit ribosomal RNA [K01982]
* 121859226: large subunit ribosomal RNA [K01982]
* 121859285: large subunit ribosomal RNA [K01982]
* 121859486: large subunit ribosomal RNA [K01982]
* 121859795: large subunit ribosomal RNA [K01982]
* 121859878: large subunit ribosomal RNA [K01982]
* 121859882: large subunit ribosomal RNA [K01982]
* 121859905: large subunit ribosomal RNA [K01982]
* 121860047: large subunit ribosomal RNA [K01982]
* 121860062: large subunit ribosomal RNA [K01982]
* 121860069: large subunit ribosomal RNA [K01982]
* 121860104: large subunit ribosomal RNA [K01982]
* 121860109: large subunit ribosomal RNA [K01982]
* 121860280: large subunit ribosomal RNA [K01982]
* 121860307: large subunit ribosomal RNA [K01982]
* 121860318: large subunit ribosomal RNA [K01982]
* 121860362: large subunit ribosomal RNA [K01982]
* 121860369: large subunit ribosomal RNA [K01982]
* 121860393: large subunit ribosomal RNA [K01982]
* 121860468: large subunit ribosomal RNA [K01982]
* 121860503: large subunit ribosomal RNA [K01982]
* 121860545: large subunit ribosomal RNA [K01982]
* 121860575: large subunit ribosomal RNA [K01982]
* 121860865: large subunit ribosomal RNA [K01982]
* 121860915: large subunit ribosomal RNA [K01982]
* 121861291: large subunit ribosomal RNA [K01982]
* 121861600: large subunit ribosomal RNA [K01982]
* 121861673: large subunit ribosomal RNA [K01982]
* 121861757: large subunit ribosomal RNA [K01982]
* 121861759: large subunit ribosomal RNA [K01982]
* 121861770: large subunit ribosomal RNA [K01982]
* 121861843: large subunit ribosomal RNA [K01982]
* 121861849: large subunit ribosomal RNA [K01982]
* 121861877: large subunit ribosomal RNA [K01982]
* 121861937: large subunit ribosomal RNA [K01982]
* 121861976: large subunit ribosomal RNA [K01982]
* 121863014: large subunit ribosomal RNA [K01982]
* 121863024: large subunit ribosomal RNA [K01982]
* 121863187: large subunit ribosomal RNA [K01982]
* 121863371: large subunit ribosomal RNA [K01982]
* 121863405: large subunit ribosomal RNA [K01982]
* 121863438: large subunit ribosomal RNA [K01982]
* 121863473: large subunit ribosomal RNA [K01982]
* 121863476: large subunit ribosomal RNA [K01982]
* 121863499: large subunit ribosomal RNA [K01982]
* 121863500: large subunit ribosomal RNA [K01982]
* 121863674: large subunit ribosomal RNA [K01982]
* 121863694: large subunit ribosomal RNA [K01982]
* 121863972: large subunit ribosomal RNA [K01982]
* 121864011: large subunit ribosomal RNA [K01982]
* 121864089: large subunit ribosomal RNA [K01982]
* 121864103: large subunit ribosomal RNA [K01982]
* 121864104: large subunit ribosomal RNA [K01982]
* 121864406: large subunit ribosomal RNA [K01982]
* 121864554: large subunit ribosomal RNA [K01982]
* 121864598: large subunit ribosomal RNA [K01982]
* 121864722: large subunit ribosomal RNA [K01982]
* 121865235: large subunit ribosomal RNA [K01982]
* 121865237: large subunit ribosomal RNA [K01982]
* 121865311: large subunit ribosomal RNA [K01982]
* 121865332: large subunit ribosomal RNA [K01982]
* 121865334: large subunit ribosomal RNA [K01982]
* 121865343: large subunit ribosomal RNA [K01982]
* 121865377: large subunit ribosomal RNA [K01982]
* 121865507: large subunit ribosomal RNA [K01982]
* 121865626: large subunit ribosomal RNA [K01982]
* 121865663: large subunit ribosomal RNA [K01982]
* 121865668: large subunit ribosomal RNA [K01982]
* 121865734: large subunit ribosomal RNA [K01982]
* 121865757: large subunit ribosomal RNA [K01982]
* 121865763: large subunit ribosomal RNA [K01982]
* 121865812: large subunit ribosomal RNA [K01982]
* 121865818: large subunit ribosomal RNA [K01982]
* 121865872: large subunit ribosomal RNA [K01982]
* 121865901: large subunit ribosomal RNA [K01982]
* 121865907: large subunit ribosomal RNA [K01982]
* 121865908: large subunit ribosomal RNA [K01982]
* 121865909: large subunit ribosomal RNA [K01982]
* 121865910: large subunit ribosomal RNA [K01982]
* 121865946: large subunit ribosomal RNA [K01982]
* 121865961: large subunit ribosomal RNA [K01982]
* 121866029: large subunit ribosomal RNA [K01982]
* 121866147: large subunit ribosomal RNA [K01982]
* 121866288: large subunit ribosomal RNA [K01982]
* 121866289: large subunit ribosomal RNA [K01982]
* 121866290: large subunit ribosomal RNA [K01982]
* 121866707: large subunit ribosomal RNA [K01982]
* 121866789: large subunit ribosomal RNA [K01982]
* 121866854: large subunit ribosomal RNA [K01982]
* 121866855: large subunit ribosomal RNA [K01982]
* 121866857: large subunit ribosomal RNA [K01982]
* 121866882: large subunit ribosomal RNA [K01982]
* 121867001: large subunit ribosomal RNA [K01982]
* 121867014: large subunit ribosomal RNA [K01982]
* 121867068: large subunit ribosomal RNA [K01982]
* 121867351: large subunit ribosomal RNA [K01982]
* 121867370: large subunit ribosomal RNA [K01982]
* 121867416: large subunit ribosomal RNA [K01982]
* 121867635: large subunit ribosomal RNA [K01982]
* 121868081: large subunit ribosomal RNA [K01982]
* 121868084: large subunit ribosomal RNA [K01982]
* 121868158: large subunit ribosomal RNA [K01982]
* 121868166: large subunit ribosomal RNA [K01982]
* 121868167: large subunit ribosomal RNA [K01982]
* 121868168: large subunit ribosomal RNA [K01982]
* 121868174: large subunit ribosomal RNA [K01982]
* 121868452: large subunit ribosomal RNA [K01982]
* 121868483: large subunit ribosomal RNA [K01982]
* 121868938: large subunit ribosomal RNA [K01982]
* 121869402: large subunit ribosomal RNA [K01982]
* 121869404: large subunit ribosomal RNA [K01982]
* 121869833: large subunit ribosomal RNA [K01982]
* 121870095: large subunit ribosomal RNA [K01982]
* 121870100: large subunit ribosomal RNA [K01982]
* 121870102: large subunit ribosomal RNA [K01982]
* 121870103: large subunit ribosomal RNA [K01982]
* 121870104: large subunit ribosomal RNA [K01982]
* 121870105: large subunit ribosomal RNA [K01982]
* 121870106: large subunit ribosomal RNA [K01982]
* 121870126: large subunit ribosomal RNA [K01982]
* 121870139: large subunit ribosomal RNA [K01982]
* 121870144: large subunit ribosomal RNA [K01982]
* 121870158: large subunit ribosomal RNA [K01982]
* 121870170: large subunit ribosomal RNA [K01982]
* 121870259: large subunit ribosomal RNA [K01982]
* 121870294: large subunit ribosomal RNA [K01982]
* 121870513: large subunit ribosomal RNA [K01982]
* 121870713: large subunit ribosomal RNA [K01982]
* 121870749: large subunit ribosomal RNA [K01982]
* 121870815: large subunit ribosomal RNA [K01982]
* 121870874: large subunit ribosomal RNA [K01982]
* 121871118: large subunit ribosomal RNA [K01982]
* 121871472: large subunit ribosomal RNA [K01982]
* 121871607: large subunit ribosomal RNA [K01982]
* 121871632: large subunit ribosomal RNA [K01982]
* 121871638: large subunit ribosomal RNA [K01982]
* 121871890: large subunit ribosomal RNA [K01982]
* 121871964: large subunit ribosomal RNA [K01982]
* 121871984: large subunit ribosomal RNA [K01982]
* 121872106: large subunit ribosomal RNA [K01982]
* 121872157: large subunit ribosomal RNA [K01982]
* 121872493: large subunit ribosomal RNA [K01982]
* 121873085: large subunit ribosomal RNA [K01982]
* 121873403: large subunit ribosomal RNA [K01982]
* 121873456: large subunit ribosomal RNA [K01982]
* 121873466: large subunit ribosomal RNA [K01982]
* 121873501: large subunit ribosomal RNA [K01982]
* 121873506: large subunit ribosomal RNA [K01982]
* 121873509: large subunit ribosomal RNA [K01982]
* 121873589: large subunit ribosomal RNA [K01982]
* 121873604: large subunit ribosomal RNA [K01982]
* 121873615: large subunit ribosomal RNA [K01982]
* 121873636: large subunit ribosomal RNA [K01982]
* 121874034: large subunit ribosomal RNA [K01982]
* 121874046: large subunit ribosomal RNA [K01982]
* 121874299: large subunit ribosomal RNA [K01982]
* 121874302: large subunit ribosomal RNA [K01982]
* 121874426: large subunit ribosomal RNA [K01982]
* 121874675: large subunit ribosomal RNA [K01982]
* 121874788: large subunit ribosomal RNA [K01982]
* 121874800: large subunit ribosomal RNA [K01982]
* 121874813: large subunit ribosomal RNA [K01982]
* 121874955: large subunit ribosomal RNA [K01982]
* 121874963: large subunit ribosomal RNA [K01982]
* 121875201: large subunit ribosomal RNA [K01982]
* 121875282: large subunit ribosomal RNA [K01982]
* 121875337: large subunit ribosomal RNA [K01982]
* 121875405: large subunit ribosomal RNA [K01982]
* 121875427: large subunit ribosomal RNA [K01982]
* 121875434: large subunit ribosomal RNA [K01982]
* 121875496: large subunit ribosomal RNA [K01982]
* 121875499: large subunit ribosomal RNA [K01982]
* 121875576: large subunit ribosomal RNA [K01982]
* 121875842: large subunit ribosomal RNA [K01982]
* 121875843: large subunit ribosomal RNA [K01982]
* 121875844: large subunit ribosomal RNA [K01982]
* 121875845: large subunit ribosomal RNA [K01982]
* 121875861: large subunit ribosomal RNA [K01982]
* 121876038: large subunit ribosomal RNA [K01982]
* 121876727: large subunit ribosomal RNA [K01982]
* 121876987: large subunit ribosomal RNA [K01982]
* 121877095: large subunit ribosomal RNA [K01982]
* 121877098: large subunit ribosomal RNA [K01982]
* 121877124: large subunit ribosomal RNA [K01982]
* 121877144: large subunit ribosomal RNA [K01982]
* 121877154: large subunit ribosomal RNA [K01982]
* 121877165: large subunit ribosomal RNA [K01982]
* 121877183: large subunit ribosomal RNA [K01982]
* 121877192: large subunit ribosomal RNA [K01982]
* 121877507: large subunit ribosomal RNA [K01982]
* 121877518: large subunit ribosomal RNA [K01982]
* 121877984: large subunit ribosomal RNA [K01982]
* 121878238: large subunit ribosomal RNA [K01982]
* 121878291: large subunit ribosomal RNA [K01982]
* 121878592: large subunit ribosomal RNA [K01982]
* 121878622: large subunit ribosomal RNA [K01982]
* 121878627: large subunit ribosomal RNA [K01982]
* 121878664: large subunit ribosomal RNA [K01982]
* 121878683: large subunit ribosomal RNA [K01982]
* 121878696: large subunit ribosomal RNA [K01982]
* 121878715: large subunit ribosomal RNA [K01982]
* 121878779: large subunit ribosomal RNA [K01982]
* 121878812: large subunit ribosomal RNA [K01982]
* 121878909: large subunit ribosomal RNA [K01982]
* 121879147: large subunit ribosomal RNA [K01982]
* 121879204: large subunit ribosomal RNA [K01982]
* 121879215: large subunit ribosomal RNA [K01982]
* 121879229: large subunit ribosomal RNA [K01982]
* 121879286: large subunit ribosomal RNA [K01982]
* 121879368: large subunit ribosomal RNA [K01982]
* 121879428: large subunit ribosomal RNA [K01982]
* 121879441: large subunit ribosomal RNA [K01982]
* 121879479: large subunit ribosomal RNA [K01982]
* 121879529: large subunit ribosomal RNA [K01982]
* 121879551: large subunit ribosomal RNA [K01982]
* 121879554: large subunit ribosomal RNA [K01982]
* 121879555: large subunit ribosomal RNA [K01982]
* 121879595: large subunit ribosomal RNA [K01982]
* 121879732: large subunit ribosomal RNA [K01982]
* 121879826: large subunit ribosomal RNA [K01982]
* 121879832: large subunit ribosomal RNA [K01982]
* 121879848: large subunit ribosomal RNA [K01982]
* 121879880: large subunit ribosomal RNA [K01982]
* 121879902: large subunit ribosomal RNA [K01982]
* 121880212: large subunit ribosomal RNA [K01982]
* 121880230: large subunit ribosomal RNA [K01982]
* 121880432: large subunit ribosomal RNA [K01982]
* 121880433: large subunit ribosomal RNA [K01982]
* 121854603: 5S ribosomal RNA [K01981]
* 121854604: 5S ribosomal RNA [K01981]
* 121854605: 5S ribosomal RNA [K01981]
* 121854606: 5S ribosomal RNA [K01981]
* 121854607: 5S ribosomal RNA [K01981]
* 121854608: 5S ribosomal RNA [K01981]
* 121854609: 5S ribosomal RNA [K01981]
* 121854610: 5S ribosomal RNA [K01981]
* 121854611: 5S ribosomal RNA [K01981]
* 121854612: 5S ribosomal RNA [K01981]
* 121854613: 5S ribosomal RNA [K01981]
* 121854614: 5S ribosomal RNA [K01981]
* 121854615: 5S ribosomal RNA [K01981]
* 121854616: 5S ribosomal RNA [K01981]
* 121854617: 5S ribosomal RNA [K01981]
* 121854619: 5S ribosomal RNA [K01981]
* 121854620: 5S ribosomal RNA [K01981]
* 121854621: 5S ribosomal RNA [K01981]
* 121854622: 5S ribosomal RNA [K01981]
* 121854623: 5S ribosomal RNA [K01981]
* 121856469: 5S ribosomal RNA [K01981]
* 121856470: 5S ribosomal RNA [K01981]
* 121856472: 5S ribosomal RNA [K01981]
* 121856473: 5S ribosomal RNA [K01981]
* 121856474: 5S ribosomal RNA [K01981]
* 121856475: 5S ribosomal RNA [K01981]
* 121856481: 5S ribosomal RNA [K01981]
* 121856482: 5S ribosomal RNA [K01981]
* 121856486: 5S ribosomal RNA [K01981]
* 121856487: 5S ribosomal RNA [K01981]
* 121856488: 5S ribosomal RNA [K01981]
* 121856489: 5S ribosomal RNA [K01981]
* 121858479: 5S ribosomal RNA [K01981]
* 121858480: 5S ribosomal RNA [K01981]
* 121858481: 5S ribosomal RNA [K01981]
* 121858482: 5S ribosomal RNA [K01981]
* 121858483: 5S ribosomal RNA [K01981]
* 121858486: 5S ribosomal RNA [K01981]
* 121858487: 5S ribosomal RNA [K01981]
* 121858489: 5S ribosomal RNA [K01981]
* 121858490: 5S ribosomal RNA [K01981]
* 121859690: 5S ribosomal RNA [K01981]
* 121859691: 5S ribosomal RNA [K01981]
* 121859693: 5S ribosomal RNA [K01981]
* 121859694: 5S ribosomal RNA [K01981]
* 121859695: 5S ribosomal RNA [K01981]
* 121859696: 5S ribosomal RNA [K01981]
* 121861741: 5S ribosomal RNA [K01981]
* 121861742: 5S ribosomal RNA [K01981]
* 121861743: 5S ribosomal RNA [K01981]
* 121861744: 5S ribosomal RNA [K01981]
* 121861745: 5S ribosomal RNA [K01981]
* 121861746: 5S ribosomal RNA [K01981]
* 121861747: 5S ribosomal RNA [K01981]
* 121861748: 5S ribosomal RNA [K01981]
* 121861753: 5S ribosomal RNA [K01981]
* 121861754: 5S ribosomal RNA [K01981]
* 121861755: 5S ribosomal RNA [K01981]
* 121861756: 5S ribosomal RNA [K01981]
* 121862680: 5S ribosomal RNA [K01981]
* 121862686: 5S ribosomal RNA [K01981]
* 121866134: 5S ribosomal RNA [K01981]
* 121867595: 5S ribosomal RNA [K01981]
* 121867596: 5S ribosomal RNA [K01981]
* 121867597: 5S ribosomal RNA [K01981]
* 121867598: 5S ribosomal RNA [K01981]
* 121867601: 5S ribosomal RNA [K01981]
* 121867602: 5S ribosomal RNA [K01981]
* 121867603: 5S ribosomal RNA [K01981]
* 121867604: 5S ribosomal RNA [K01981]
* 121871574: 5S ribosomal RNA [K01981]
* 121871575: 5S ribosomal RNA [K01981]
* 121871576: 5S ribosomal RNA [K01981]
* 121871577: 5S ribosomal RNA [K01981]
* 121871578: 5S ribosomal RNA [K01981]
* 121871579: 5S ribosomal RNA [K01981]
* 121871580: 5S ribosomal RNA [K01981]
* 121871581: 5S ribosomal RNA [K01981]
* 121871583: 5S ribosomal RNA [K01981]
* 121871584: 5S ribosomal RNA [K01981]
* 121871585: 5S ribosomal RNA [K01981]
* 121871586: 5S ribosomal RNA [K01981]
* 121871587: 5S ribosomal RNA [K01981]
* 121871589: 5S ribosomal RNA [K01981]
* 121871590: 5S ribosomal RNA [K01981]
* 121871591: 5S ribosomal RNA [K01981]
* 121871892: 5S ribosomal RNA [K01981]
* 121872108: 5S ribosomal RNA [K01981]
* 121872112: 5S ribosomal RNA [K01981]
* 121872113: 5S ribosomal RNA [K01981]
* 121872114: 5S ribosomal RNA [K01981]
* 121872129: 5S ribosomal RNA [K01981]
* s-rRNA: s-rRNA [K26191]
* l-rRNA: l-rRNA [K26192]
* sta (121857687): 40S ribosomal protein SA-like [K02998]
* RpS2 (121860556): 40S ribosomal protein S2 [K02981]
* RpS3 (121870228): 40S ribosomal protein S3-like [K02985]
* RpS3A (121872304): LOW QUALITY PROTEIN: 40S ribosomal protein S3a-like [K02984]
* RpS4 (121875867): 40S ribosomal protein S4-like [K02987]
* 121875296: 40S ribosomal protein S5 [K02989]
* RpS6 (121869588): 40S ribosomal protein S6-like [K02991]
* RpS7 (121864494): 40S ribosomal protein S7-like [K02993]
* RpS8 (121871851): 40S ribosomal protein S8 [K02995]
* RpS9 (121877894): 40S ribosomal protein S9-like [K02997]
* 121870374: 40S ribosomal protein S10-like [K02947]
* RpS11 (121868271): 40S ribosomal protein S11-like isoform X1 [K02949]
* RpS12 (121861544): 40S ribosomal protein S12-like [K02951]
* RpS13 (121866013): 40S ribosomal protein S13 [K02953]
* 121877369: 40S ribosomal protein S14 [K02955]
* RpS15 (121869942): 40S ribosomal protein S15-like [K02958]
* 121867716: 40S ribosomal protein S15Aa [K02957]
* RpS16 (121866412): 40S ribosomal protein S16-like [K02960]
* RpS17 (121878858): 40S ribosomal protein S17-like [K02962]
* RpS18 (121859687): 40S ribosomal protein S18 isoform X1 [K02964]
* RpS19a (121860512): 40S ribosomal protein S19-like [K02966]
* 121854834: LOW QUALITY PROTEIN: 40S ribosomal protein S20-like [K02969]
* 121863168: LOW QUALITY PROTEIN: 40S ribosomal protein S20-like [K02969]
* RpS21 (121855533): 40S ribosomal protein S21-like [K02971]
* RpS23 (121866413): 40S ribosomal protein S23 [K02973]
* RpS24 (121878049): 40S ribosomal protein S24-like [K02974]
* RpS25 (121872718): 40S ribosomal protein S25-like [K02975]
* RpS26 (121857145): 40S ribosomal protein S26-like [K02976]
* RpS27 (121868784): 40S ribosomal protein S27 [K02978]
* RpS30 (121857556): ubiquitin-like protein FUBI [K02983]
* Rack1 (121859242): guanine nucleotide-binding protein subunit beta-2-like 1 [K14753]
* mRpS5 (121860940): LOW QUALITY PROTEIN: 28S ribosomal protein S5, mitochondrial-like [K02988]
* mRpS6 (121865427): probable 28S ribosomal protein S6, mitochondrial [K02990]
* mRpS7 (121857089): 28S ribosomal protein S7, mitochondrial-like [K02992]
* 121866569: 28S ribosomal protein S9, mitochondrial-like [K02996]
* mRpS10 (121877897): 28S ribosomal protein S10, mitochondrial-like [K02946]
* 121872260: 28S ribosomal protein S11, mitochondrial-like [K02948]
* 121878866: 28S ribosomal protein S11, mitochondrial-like [K02948]
* 121873299: 40S ribosomal protein S12, mitochondrial-like isoform X1 [K02950]
* mRpS14 (121874879): 28S ribosomal protein S14, mitochondrial-like [K02954]
* bonsai (121876890): 28S ribosomal protein S15, mitochondrial-like [K02956]
* mRpS16 (121860139): probable 28S ribosomal protein S16, mitochondrial [K02959]
* mRpS17 (121868556): 28S ribosomal protein S17, mitochondrial-like [K02961]
* mRpS18C (121866453): 28S ribosomal protein S18c, mitochondrial-like [K02963]
* mRpS18A (121868031): 28S ribosomal protein S18a, mitochondrial-like [K02963]
* mRpS21 (121862367): 28S ribosomal protein S21, mitochondrial-like [K02970]
* mRpS18B (121869046): 28S ribosomal protein S18b, mitochondrial-like [K16174]
* mRpS22 (121858365): 28S ribosomal protein S22, mitochondrial-like [K17401]
* mRpS23 (121878475): 28S ribosomal protein S23, mitochondrial-like isoform X1 [K17402]
* mRpS24 (121875700): 28S ribosomal protein S24, mitochondrial-like [K17403]
* mRpS25 (121869095): probable 28S ribosomal protein S25, mitochondrial [K17404]
* mRpS26 (121878874): probable 28S ribosomal protein S26, mitochondrial [K17405]
* 121877928: uncharacterized protein LOC121877928 [K17406]
* mRpS28 (121878048): 28S ribosomal protein S28, mitochondrial-like [K17407]
* mRpS29 (121859297): 28S ribosomal protein S29, mitochondrial-like [K17408]
* mRpS30 (121860397): 28S ribosomal protein S30, mitochondrial-like [K17409]
* mRpS31 (121869985): 28S ribosomal protein S31, mitochondrial-like isoform X1 [K17410]
* mRpS33 (121872569): 28S ribosomal protein S33, mitochondrial-like [K17411]
* mRpS34 (121873151): uncharacterized protein LOC121873151 [K17412]
* mRpS35 (121867333): 28S ribosomal protein S35, mitochondrial-like [K17413]
* 121862363: 28S ribosomal protein S36, mitochondrial-like [K17414]
* 121854380: coiled-coil-helix-coiled-coil-helix domain-containing protein 1-like [K27290]
* 121878338: uncharacterized protein LOC121878338 isoform X1 [K16830]
* 121868463: protein PTCD3 homolog, mitochondrial-like isoform X1 [K17659]
* RpL3 (121862474): 60S ribosomal protein L3-like [K02925]
* RpL4 (121861504): 60S ribosomal protein L4-A-like [K02930]
* RpL5 (121872330): 60S ribosomal protein L5-like [K02932]
* 121853437: 60S ribosomal protein L6-like [K02934]
* 121862982: 60S ribosomal protein L6-like [K02934]
* RpL7 (121875209): 60S ribosomal protein L7-like [K02937]
* RpL7A (121862454): 60S ribosomal protein L7a-like [K02936]
* RpL8 (121873034): 60S ribosomal protein L8-like [K02938]
* RpL9 (121857976): 60S ribosomal protein L9-like [K02940]
* 121876032: 60S ribosomal protein L9-like [K02940]
* RpL10 (121857515): 60S ribosomal protein L10-like [K02866]
* RpL10Ab (121870498): 60S ribosomal protein L10a-like [K02865]
* RpL11 (121872287): 60S ribosomal protein L11-like [K02868]
* 121855993: 60S ribosomal protein L12-like [K02870]
* RpL12 (121871458): 60S ribosomal protein L12-like isoform X1 [K02870]
* RpL13 (121863841): 60S ribosomal protein L13-like [K02873]
* RpL13A (121856886): 60S ribosomal protein L13a-like [K02872]
* RpL14 (121878047): 60S ribosomal protein L14-like [K02875]
* RpL15 (121861036): 60S ribosomal protein L15 [K02877]
* RpL17 (121878360): 60S ribosomal protein L17-like [K02880]
* RpL18 (121858686): 60S ribosomal protein L18-like [K02883]
* RpL18A (121864996): 60S ribosomal protein L18a-like [K02882]
* RpL19 (121879128): 60S ribosomal protein L19-like [K02885]
* RpL21 (121865222): 60S ribosomal protein L21-like [K02889]
* 121863268: 60S ribosomal protein L22-like [K02891]
* RpL23 (121869677): 60S ribosomal protein L23 [K02894]
* RpL24-like (121859066): probable ribosome biogenesis protein RLP24 [K02896]
* RpL24 (121866472): 60S ribosomal protein L24-like [K02896]
* RpL26 (121864221): 60S ribosomal protein L26-like [K02898]
* RpL27 (121872741): 60S ribosomal protein L27-like [K02901]
* RpL27A (121868213): 60S ribosomal protein L27a-like [K02900]
* RpL28 (121862305): 60S ribosomal protein L28-like [K02903]
* RpL29 (121861788): 60S ribosomal protein L29-1-like [K02905]
* RpL30 (121864643): 60S ribosomal protein L30-like [K02908]
* RpL31 (121861530): 60S ribosomal protein L31-like [K02910]
* RpL32 (121873148): 60S ribosomal protein L32-like [K02912]
* 121855892: 60S ribosomal protein L34-like [K02915]
* 121859570: 60S ribosomal protein L34-like [K02915]
* 121870843: 60S ribosomal protein L34-like [K02915]
* RpL35 (121856857): 60S ribosomal protein L35-like [K02918]
* RpL35A (121854750): 60S ribosomal protein L35a-like [K02917]
* RpL37a (121872060): probable 60S ribosomal protein L37-A isoform X1 [K02922]
* RpL37A (121878164): 60S ribosomal protein L37a-like [K02921]
* RpL39 (121874224): 60S ribosomal protein L39-like [K02924]
* RpL40 (121876203): ubiquitin-60S ribosomal protein L40 isoform X1 [K02927]
* RpL36A (121878937): 60S ribosomal protein L44-like isoform X1 [K02929]
* RpLP0 (121878837): 60S acidic ribosomal protein P0-like [K02941]
* RpLP1 (121874880): 60S acidic ribosomal protein P1-like [K02942]
* 121868043: 60S acidic ribosomal protein P2-like [K02943]
* 121875689: 60S acidic ribosomal protein P2-like [K02943]
* mRpL1 (121878863): 50S ribosomal protein L1-like [K02863]
* mRpL2 (121869592): 39S ribosomal protein L2, mitochondrial-like [K02886]
* mRpL3 (121872054): 39S ribosomal protein L3, mitochondrial-like isoform X1 [K02906]
* mRpL4 (121867329): 39S ribosomal protein L4, mitochondrial-like isoform X1 [K02926]
* mRpL9 (121871052): 39S ribosomal protein L9, mitochondrial-like [K02939]
* mRpL10 (121861496): 39S ribosomal protein L10, mitochondrial-like [K02864]
* mRpL11 (121878451): 39S ribosomal protein L11, mitochondrial-like [K02867]
* mRpL12 (121857076): 39S ribosomal protein L12, mitochondrial-like [K02935]
* mRpL13 (121879712): 39S ribosomal protein L13, mitochondrial-like isoform X1 [K02871]
* mRpL14 (121877933): 39S ribosomal protein L14, mitochondrial-like [K02874]
* mRpL15 (121868331): 39S ribosomal protein L15, mitochondrial-like [K02876]
* mRpL17 (121860728): 39S ribosomal protein L17, mitochondrial-like isoform X1 [K02879]
* mRpL18 (121868393): 39S ribosomal protein L18, mitochondrial-like [K02881]
* mRpL19 (121858935): 39S ribosomal protein L19, mitochondrial-like [K02884]
* mRpL20 (121870001): 50S ribosomal protein L20-like [K02887]
* mRpL21 (121867713): 39S ribosomal protein L21, mitochondrial-like isoform X1 [K02888]
* mRpL22 (121873899): 39S ribosomal protein L22, mitochondrial-like [K02890]
* mRpL23 (121855554): 39S ribosomal protein L23, mitochondrial-like isoform X1 [K02892]
* mRpL24 (121861390): probable 39S ribosomal protein L24, mitochondrial [K02895]
* mRpL27 (121855553): 39S ribosomal protein L27, mitochondrial-like [K02899]
* mRpL30 (121854685): uncharacterized protein LOC121854685 [K02907]
* mRpL32 (121853804): 39S ribosomal protein L32, mitochondrial-like [K02911]
* mRpL34 (121863818): 39S ribosomal protein L34, mitochondrial-like [K02914]
* mRpL35 (121859444): 39S ribosomal protein L35, mitochondrial-like [K02916]
* mRpL37 (121869068): 39S ribosomal protein L37, mitochondrial-like [K17418]
* mRpL38 (121867724): 39S ribosomal protein L38, mitochondrial-like isoform X1 [K17419]
* mRpL39 (121870637): 39S ribosomal protein L39, mitochondrial-like [K17420]
* mRpL40 (121859972): 39S ribosomal protein L40, mitochondrial-like [K17421]
* mRpL41 (121872592): 39S ribosomal protein L41, mitochondrial-like isoform X1 [K17422]
* mRpL42 (121856743): 39S ribosomal protein L42, mitochondrial-like [K17423]
* mRpL43 (121879789): 39S ribosomal protein L43, mitochondrial-like [K17424]
* mRpL44 (121877265): 39S ribosomal protein L44, mitochondrial-like [K17425; EC 3.1.26.-]
* mRpL45 (121862451): probable 39S ribosomal protein L45, mitochondrial [K17426]
* mRpL46 (121863156): 39S ribosomal protein L46, mitochondrial-like [K17427]
* mRpL47 (121868708): 39S ribosomal protein L47, mitochondrial-like [K17428]
* mRpL48 (121872871): 39S ribosomal protein L48, mitochondrial-like [K17429]
* mRpL49 (121874875): 39S ribosomal protein L49, mitochondrial-like [K17430]
* mRpL50 (121866514): uncharacterized protein LOC121866514 isoform X1 [K17431]
* mRpL51 (121858182): 39S ribosomal protein L51, mitochondrial-like [K17432]
* mRpL52 (121863244): 39S ribosomal protein L52, mitochondrial-like [K17433]
* mRpL53 (121876301): 39S ribosomal protein L53, mitochondrial-like [K17434]
* mRpL54 (121853345): 39S ribosomal protein L54, mitochondrial-like [K17435]
* 121857367: ribosomal protein 63, mitochondrial-like [K29076]
* 121861121: peptidyl-tRNA hydrolase ICT1, mitochondrial-like [K15033; EC 3.1.1.29]
* CRIF (121871804): growth arrest and DNA damage-inducible proteins-interacting protein 1-like [K29077]
